L-threonine biosynthesis in Holzapfeliella floricola DSM 23037 = JCM 16512

Class: Amino-acid biosynthesis. Proteins placed by automatic annotation (unreviewed entries).

Sub-pathway: L-threonine from L-aspartate
Step 1 of 5: aspartate kinase (EC 2.7.2.4). Genes: FC86_GL000512 (A0A0R2DIT5), FC86_GL000648 (A0A0R2DRR1)
  L-aspartate + ATP = 4-phospho-L-aspartate + ADP [RHEA:23776]
Step 2 of 5: aspartate-semialdehyde dehydrogenase (EC 1.2.1.11). Genes: asd (FC86_GL000655, A0A0R2DHM6)
  L-aspartate 4-semialdehyde + phosphate + NADP(+) = 4-phospho-L-aspartate + NADPH + H(+) [RHEA:24284]
Step 3 of 5: homoserine dehydrogenase (EC 1.1.1.3). Genes: FC86_GL000513 (A0A0R2DIT8)
  L-homoserine + NADP(+) = L-aspartate 4-semialdehyde + NADPH + H(+) [RHEA:15761]
Step 4 of 5: homoserine kinase (EC 2.7.1.39). Genes: thrB (FC86_GL000516, A0A0R2DQB7)
  L-homoserine + ATP = O-phospho-L-homoserine + ADP + H(+) [RHEA:13985]
Step 5 of 5: threonine synthase (EC 4.2.3.1). Genes: FC86_GL000515 (A0A0R2DV52)
  O-phospho-L-homoserine + H2O = L-threonine + phosphate [RHEA:10840]
